Tetrahydrofolylpolyglutamate biosynthesis in Oidiodendron maius Zn

Class: Cofactor biosynthesis. Proteins placed by automatic annotation (unreviewed entries).

Member: tetrahydrofolate synthase (EC 6.3.2.17). Genes: OIDMADRAFT_101502 (A0A0C3CZT3), OIDMADRAFT_160051 (A0A0C3DKQ5), OIDMADRAFT_60365 (A0A0C3GT76), OIDMADRAFT_156574 (A0A0C3H8F6)
  (6S)-5,6,7,8-tetrahydrofolyl-(gamma-L-Glu)(n) + L-glutamate + ATP = (6S)-5,6,7,8-tetrahydrofolyl-(gamma-L-Glu)(n+1) + ADP + phosphate + H(+) [RHEA:10580]
Member: dihydrofolate synthase (EC 6.3.2.12). Genes: OIDMADRAFT_101338 (A0A0C3HWU1)
  7,8-dihydropteroate + L-glutamate + ATP = 7,8-dihydrofolate + ADP + phosphate + H(+) [RHEA:23584]
